Fe-Mo cofactor biosynthesis in Corallincola holothuriorum

Class: Cofactor biosynthesis. Proteins placed by automatic annotation (unreviewed entries).

Other members. Genes: nifE (DU002_00660, A0A368NRG2), nifB (DU002_00860, A0A368NRJ8), DU002_00665 (A0A368NS64)
